MapMan bin: Carbohydrate metabolism > nucleotide sugar biosynthesis > UDP-N-acetylglucosamine biosynthesis > salvage biosynthesis > N-acetylglucosamine kinase
Species: Phyllostachys edulis
Database: MapMan bin assignment (PLAZA 5.0)
Identifier: 3.13.9.2.1
Parent bin: Carbohydrate metabolism > nucleotide sugar biosynthesis > UDP-N-acetylglucosamine biosynthesis > salvage biosynthesis

Genes assigned to this bin (7):
PH02Gene22551, PH02Gene49507, PH02Gene31960, PH02Gene10124, PH02Gene09623, PH02Gene50814, PH02Gene15719
